AGORA2 Anaerococcus rubeinfantis DSM 101186: Peptide metabolism
Organism: Anaerococcus rubeinfantis DSM 101186
18 reactions and 2 genes.

- L-alanyl-L-aspartate + H2O ⇌ L-alanine + L-aspartate in the cytosol. Hydrolysis of L-alanyl-L-aspartate (EC 3.4.11.23), encoded by BN3265_RS04105 or BN3265_RS04990.
- L-alanyl-L-glutamine + H2O ⇌ L-alanine + L-glutamine in the cytosol. Hydrolysis of L-alanyl-L-glutamine (EC 3.4.11.23), encoded by BN3265_RS04105 or BN3265_RS04990.
- L-alanyl-L-glutamate + H2O ⇌ L-alanine + L-glutamate in the cytosol. Hydrolysis of L-alanyl-L-glutamate (EC 3.4.11.23), encoded by BN3265_RS04105 or BN3265_RS04990.
- L-alanylglycine + H2O ⇌ L-alanine + Glycine in the cytosol. Hydrolysis of L-alanylglycine (EC 3.4.11.23), encoded by BN3265_RS04105 or BN3265_RS04990.
- L-alanyl-L-histidine + H2O ⇌ L-alanine + L-histidine in the cytosol. Hydrolysis of L-alanyl-L-histidine (EC 3.4.11.23), encoded by BN3265_RS04105 or BN3265_RS04990.
- L-alanyl-L-leucine + H2O ⇌ L-alanine + L-leucine in the cytosol. Hydrolysis of L-alanyl-L-leucine (EC 3.4.11.23), encoded by BN3265_RS04105 or BN3265_RS04990.
- L-alanyl-L-threonine + H2O ⇌ L-alanine + L-threonine in the cytosol. Hydrolysis of L-alanyl-L-threonine (EC 3.4.11.23), encoded by BN3265_RS04105 or BN3265_RS04990.
- H2O + L-methionyl-L-alanine ⇌ L-alanine + L-methionine in the cytosol. Hydrolysis of L-methionyl-L-alanine (EC 3.4.11.23), encoded by BN3265_RS04105 or BN3265_RS04990.
- Glycyl-L-methionine + H2O ⇌ Glycine + L-methionine in the cytosol. Hydrolysis of Glycyl-L-methionine (EC 3.4.11.23), encoded by BN3265_RS04105 or BN3265_RS04990.
- Glycyl-L-asparagine + H2O ⇌ L-asparagine + Glycine in the cytosol. Hydrolysis of Glycyl-L-asparagine (EC 3.4.11.23), encoded by BN3265_RS04105 or BN3265_RS04990.
- Glycyl-L-aspartate + H2O ⇌ L-aspartate + Glycine in the cytosol. Hydrolysis of Glycyl-L-aspartate (EC 3.4.11.23), encoded by BN3265_RS04105 or BN3265_RS04990.
- Glycyl-L-glutamine + H2O ⇌ L-glutamine + Glycine in the cytosol. Hydrolysis of Glycyl-L-glutamine (EC 3.4.11.23), encoded by BN3265_RS04105 or BN3265_RS04990.
- Glycyl-L-glutamate + H2O ⇌ L-glutamate + Glycine in the cytosol. Hydrolysis of Glycyl-L-glutamate (EC 3.4.11.23), encoded by BN3265_RS04105 or BN3265_RS04990.
- Glycylleucine + H2O ⇌ Glycine + L-leucine in the cytosol. Hydrolysis of Glycylleucine (EC 3.4.11.2), encoded by BN3265_RS04105 or BN3265_RS04990.
- Glycylphenylalanine + H2O ⇌ Glycine + L-phenylalanine in the cytosol. Hydrolysis of Glycylphenylalanine (EC 3.4.11.2), encoded by BN3265_RS04105 or BN3265_RS04990.
- Glycylproline + H2O ⇌ Glycine + L-proline in the cytosol. Hydrolysis of Prolylglycine (EC 3.4.13.18), encoded by BN3265_RS04105 or BN3265_RS04990.
- Glycyl-L-tyrosine + H2O ⇌ Glycine + L-tyrosine in the cytosol. Hydrolysis of Glycyl-L-tyrosine (EC 3.4.11.23), encoded by BN3265_RS04105 or BN3265_RS04990.
- Gly-Cys + H2O → L-cysteine + Glycine in the cytosol. Gly-Cys aminopeptidase, encoded by BN3265_RS04105 or BN3265_RS04990.

Genes: BN3265_RS04105, BN3265_RS04990